# gfra3
Organism: Danio rerio

Ligands in cell-cell communication lists:
1. artna: listed by ConnectomeDB2025; inferred from the human pair; PMID 30853893, 9883723